Cellular respiration > oxidative phosphorylation > alternative NAD(P)H dehydrogenase activities > alternative oxidase (AOx)
Oryza sativa ssp. indica, MapMan bin assignment (PLAZA 5.0)

Identifier: 2.4.2.2
Parent bin: Cellular respiration > oxidative phosphorylation > alternative NAD(P)H dehydrogenase activities

Genes assigned to this bin (6):
- OsR498G0203556100.01
- OsR498G0204600600.01
- OsR498G0409048700.01
- OsR498G0409220400.01
- OsR498G0409220600.01
- OsR498G1018138000.01
